Carbohydrate metabolism > nucleotide sugar biosynthesis > UDP-D-galacturonic acid biosynthesis
Carpinus fangiana, MapMan bin assignment (PLAZA 5.0)

Identifier: 3.13.4
Parent bin: Carbohydrate metabolism > nucleotide sugar biosynthesis
Child terms with annotated genes: Carbohydrate metabolism > nucleotide sugar biosynthesis > UDP-D-galacturonic acid biosynthesis > UDP-D-glucuronic acid 4-epimerase (5)

Carbohydrate metabolism > nucleotide sugar biosynthesis > UDP-D-galacturonic acid biosynthesis > UDP-D-glucuronic acid 4-epimerase (5):
Cfa001746, Cfa014997, Cfa009354, Cfa019610, Cfa012805
